Organism: Hordeum vulgare
Source: MapMan bin assignment (PLAZA 5.0)

Genes assigned to this bin (6):
Horvu_MOREX_1H01G600200, Horvu_MOREX_3H01G207900, Horvu_MOREX_7H01G477200, Horvu_MOREX_3H01G328800, Horvu_MOREX_3H01G440700, Horvu_MOREX_1H01G073000

MapMan bin: Cytoskeleton organisation > microfilament network > actin polymerisation > SCAR/WAVE ARP2/3-activating complex > component ABIL
Identifier: 20.2.2.2.5
Parent bin: Cytoskeleton organisation > microfilament network > actin polymerisation > SCAR/WAVE ARP2/3-activating complex
